Organism: Mycolicibacterium llatzerense. Proteins placed by automatic annotation (unreviewed entries).

Other members. Genes: TL10_11625 (A0A0D1J509)

Pathway: cell wall polysaccharide biosynthesis (cell wall biogenesis) in Mycolicibacterium llatzerense.
